Organism: Punica granatum
Source: MapMan bin assignment (PLAZA 5.0)

Genes assigned to this bin (1):
- PGR004G1819

MapMan bin: Protein modification > targeting peptide maturation > endomembrane system > gamma secretase complex > component NCT
Identifier: 18.11.1.5.2
Parent bin: Protein modification > targeting peptide maturation > endomembrane system > gamma secretase complex
